Carbohydrate-active enzymes of one genome, by CAZy family (locus or protein name [GenBank protein]).
Glycoside Hydrolases (GH) in 51 proteins; GlycosylTransferases (GT) in 20 proteins; Carbohydrate Esterases (CE) in 3 proteins; Auxiliary Activitys (AA) in 1 proteins; Carbohydrate-Binding Modules (CBM) in 9 proteins

GH1
  M643_09470 [AGR14489.1]
  M643_14905 [AGR15326.1]
  M643_11625 [AGR14783.1]
  M643_12155 [AGR14859.1]
  M643_13190 [AGR15020.1]
  M643_11865 [AGR14818.1]
  M643_09980 [AGR14579.1]
  M643_09420 [AGR14479.1]
  M643_11700 [AGR14790.1]
  M643_11925 [AGR14826.1]
GH3
  M643_03950 [AGR13560.1]
  M643_09530 [AGR14496.1]
GH4
  M643_13005 [AGR14984.1]
  M643_12935 [AGR14970.1]
GH13
  M643_11145 [AGR14712.1]
  M643_14595 [AGR15272.1]
  M643_11595 [AGR14779.1]
  M643_09805 [AGR14549.1]
  M643_00755 [AGR13092.1]
  M643_11600 [AGR15892.1]
  M643_09285 [AGR14454.1]
GH18
  M643_04735 [AGR13708.1]
GH18+CBM5
  M643_10795 [AGR14655.1]
GH23
  M643_13945 [AGR15157.1]
GH31
  M643_11140 [AGR14711.1]
  M643_11135 [AGR14710.1]
GH31+CBM35
  M643_07375 [AGR14168.1]
GH31+CBM35+CBM35+CBM61
  M643_07365 [AGR14166.1]
GH38
  M643_09280 [AGR15772.1]
  M643_12480 [AGR14908.1]
  M643_05375 [AGR13830.1]
  M643_12360 [AGR14885.1]
  M643_05365 [AGR13829.1]
GH65
  M643_09770 [AGR14542.1]
  M643_05960 [AGR13927.1]
GH73
  M643_15695 [AGR15472.1]
  M643_08485 [AGR14319.1]
  M643_06400 [AGR14005.1]
  M643_00525 [AGR13054.1]
  M643_00520 [AGR13053.1]
GH76
  M643_14145 [AGR15987.1]
GH94
  M643_03945 [AGR13559.1]
GH125
  M643_05360 [AGR13828.1]
  M643_14125 [AGR15188.1]
GH126
  M643_04890 [AGR13737.1]
GH130
  M643_14605 [AGR15274.1]
GH140
  M643_15510 [AGR16009.1]
GH170
  M643_03910 [AGR13553.1]
GHnc
  M643_02875 [AGR15542.1]
  M643_p00530 [AGT06905.1]
GT2
  M643_08235 [AGR14280.1]
  M643_12970 [AGR14977.1]
  M643_14980 [AGR15340.1]
  M643_15715 [AGR16013.1]
  M643_12780 [AGR15959.1]
  M643_15770 [AGR16020.1]
  M643_13800 [AGR15128.1]
  M643_15765 [AGR16019.1]
GT4
  M643_08255 [AGR14284.1]
  M643_08260 [AGR14285.1]
GT26
  M643_08090 [AGR14251.1]
GT28
  M643_05525 [AGR13847.1]
GT51
  M643_06530 [AGR14030.1]
  M643_04785 [AGR13716.1]
GT108
  M643_14600 [AGR15273.1]
GT119
  M643_15670 [AGR15467.1]
  M643_09020 [AGR14409.1]
  M643_07275 [AGR14150.1]
  M643_07280 [AGR14151.1]
  M643_09015 [AGR14408.1]
CE4
  M643_12425 [AGR14897.1]
CE9
  M643_05895 [AGR13917.1]
  M643_15100 [AGR15362.1]
AA10+CBM5+CBM5
  M643_07825 [AGR14201.1]
CBM34+GH13
  M643_05985 [AGR13932.1]
CBM50
  M643_14690 [AGR15289.1]
CBM50+CBM50
  M643_08095 [AGR14252.1]
  M643_13230 [AGR15028.1]

This is Listeria monocytogenes N1-011A.